PpGpp biosynthesis in Lawsonella clevelandensis

Class: Purine metabolism. Proteins placed by automatic annotation (unreviewed entries).

Sub-pathway: ppGpp from GTP
Step 1 of 2: GTP diphosphokinase (EC 2.7.6.5). Genes: relA (LC603019_00108, A0A0M4MB80)
  GTP + ATP = guanosine 3'-diphosphate 5'-triphosphate + AMP [RHEA:22088]
